Organism: Aquilegia oxysepala
Source: MapMan bin assignment (PLAZA 5.0)

Genes assigned to this bin (2):
- Aqoxy1G02555
- Aqoxy4G02608

MapMan bin: Vesicle trafficking > post-Golgi trafficking > clathrin coated vesicle (CCV) machinery > clathrin triskelion structure > light chain
Identifier: 22.3.1.1.2
Parent bin: Vesicle trafficking > post-Golgi trafficking > clathrin coated vesicle (CCV) machinery > clathrin triskelion structure
